Carbohydrate-active enzymes of one genome, by CAZy family (locus or protein name [GenBank protein]).
Glycoside Hydrolases (GH) in 107 proteins; GlycosylTransferases (GT) in 60 proteins; Polysaccharide Lyases (PL) in 2 proteins; Carbohydrate Esterases (CE) in 9 proteins; Auxiliary Activitys (AA) in 4 proteins; Carbohydrate-Binding Modules (CBM) in 75 proteins

GH1
  ABRQ22_12135 [XCH28357.1]
  ABRQ22_03970 [XCH30852.1]
  ABRQ22_04800 [XCH31012.1]
GH2
  ABRQ22_04950 [XCH31040.1]
  ABRQ22_13690 [XCH28653.1]
GH3
  ABRQ22_01750 [XCH30443.1]
  ABRQ22_00155 [XCH30143.1]
  ABRQ22_14055 [XCH28725.1]
  ABRQ22_01240 [XCH32094.1]
  ABRQ22_14045 [XCH28723.1]
  ABRQ22_14060 [XCH28726.1]
  ABRQ22_16990 [XCH29259.1]
  ABRQ22_07060 [XCH31435.1]
GH4
  ABRQ22_11345 [XCH28200.1]
GH5+CBM10+CBM10
  ABRQ22_04965 [XCH31043.1]
GH5+CBM2
  ABRQ22_04970 [XCH31044.1]
GH6+CBM2
  ABRQ22_01645 [XCH30425.1]
  ABRQ22_21165 [XCH30026.1]
GH9+CBM3+CBM2
  ABRQ22_21140 [XCH30021.1]
GH10+CBM2
  ABRQ22_21160 [XCH30025.1]
GH10+CBM2+CBM2
  ABRQ22_17650 [XCH29385.1]
GH13
  ABRQ22_09695 (TreY) [XCH31919.1]
  ABRQ22_05470 [XCH31137.1]
  ABRQ22_04985 [XCH32131.1]
  ABRQ22_06510 [XCH31333.1]
  ABRQ22_00205 [XCH30153.1]
  ABRQ22_04980 (TreS) [XCH31046.1]
  ABRQ22_03895 [XCH32122.1]
  ABRQ22_06485 [XCH31329.1]
GH13+CBM25+CBM20
  ABRQ22_03545 [XCH30773.1]
GH13+CBM48+GH13
  ABRQ22_19405 (PulA) [XCH29707.1]
GH15
  ABRQ22_21655 [XCH30113.1]
  ABRQ22_02615 [XCH30596.1]
GH16+CBM13
  ABRQ22_11585 [XCH28248.1]
GH18+CBM5
  ABRQ22_21375 [XCH30062.1]
  ABRQ22_18635 [XCH29561.1]
GH18+CBM5+CBM5
  ABRQ22_02045 [XCH30496.1]
  ABRQ22_12280 [XCH28386.1]
  ABRQ22_01420 [XCH30383.1]
GH19
  ABRQ22_00365 [XCH30185.1]
GH20
  ABRQ22_19565 [XCH29734.1]
  ABRQ22_03140 [XCH30693.1]
  ABRQ22_03885 [XCH30837.1]
GH30+CBM13
  ABRQ22_17810 [XCH29416.1]
GH31
  ABRQ22_13090 [XCH28534.1]
  ABRQ22_21650 [XCH30112.1]
  ABRQ22_04795 (YicI) [XCH31011.1]
GH33
  ABRQ22_06990 [XCH31421.1]
  ABRQ22_13145 [XCH28545.1]
GH39
  ABRQ22_13270 [XCH28570.1]
GH42
  ABRQ22_17815 [XCH29417.1]
GH43
  ABRQ22_18095 [XCH29468.1]
  ABRQ22_18015 [XCH29453.1]
GH43+CBM22+CBM91
  ABRQ22_18080 [XCH29465.1]
GH43+CBM35+CBM35
  ABRQ22_00545 [XCH30221.1]
GH43+CBM91
  ABRQ22_01245 [XCH30353.1]
GH43+GH43
  ABRQ22_18090 [XCH29467.1]
GH48+CBM2
  ABRQ22_21180 [XCH30029.1]
GH51
  ABRQ22_18070 [XCH29463.1]
GH55
  ABRQ22_02750 [XCH30622.1]
GH64+CBM13
  ABRQ22_16700 [XCH29208.1]
GH65
  ABRQ22_05130 [XCH31074.1]
GH77
  ABRQ22_21210 (MalQ) [XCH30032.1]
GH81
  ABRQ22_01560 [XCH30410.1]
GH87
  ABRQ22_12820 [XCH28481.1]
GH92
  ABRQ22_05570 [XCH31157.1]
  ABRQ22_14260 [XCH28763.1]
GH92+CBM32
  ABRQ22_15310 [XCH28951.1]
GH92+CBM6+CBM6+CBM6
  ABRQ22_12005 [XCH28331.1]
GH94
  ABRQ22_02970 [XCH30662.1]
  ABRQ22_12110 [XCH28352.1]
GH97+CBM35
  ABRQ22_15790 [XCH29039.1]
GH113
  ABRQ22_04960 [XCH31042.1]
GH114
  ABRQ22_11335 [XCH28198.1]
GH121
  ABRQ22_17985 [XCH29447.1]
GH127
  ABRQ22_17970 [XCH29444.1]
GH130
  ABRQ22_19345 [XCH29695.1]
GH142
  ABRQ22_04750 [XCH31003.1]
GH146
  ABRQ22_18100 [XCH29469.1]
  ABRQ22_18075 [XCH29464.1]
GH184
  ABRQ22_20270 [XCH29868.1]
GH193
  ABRQ22_12185 [XCH28367.1]
GH195+CBM92
  ABRQ22_13345 [XCH28584.1]
GHnc
  ABRQ22_03515 [XCH30767.1]
  ABRQ22_03235 [XCH30712.1]
  ABRQ22_03220 [XCH30709.1]
GHnc+CBM91
  ABRQ22_03260 [XCH30717.1]
GT1
  ABRQ22_11470 [XCH28225.1]
  ABRQ22_12555 [XCH28432.1]
GT2
  ABRQ22_03495 [XCH30763.1]
  ABRQ22_04200 [XCH30897.1]
  ABRQ22_11775 [XCH28285.1]
  ABRQ22_07880 [XCH31588.1]
  ABRQ22_04260 [XCH30909.1]
  ABRQ22_04205 [XCH30898.1]
  ABRQ22_03460 [XCH30756.1]
  ABRQ22_07660 [XCH31548.1]
  ABRQ22_08940 [XCH31786.1]
  ABRQ22_03480 [XCH30760.1]
  ABRQ22_04235 [XCH30904.1]
  ABRQ22_14070 [XCH28728.1]
  ABRQ22_01550 [XCH30408.1]
  ABRQ22_04085 [XCH30874.1]
  ABRQ22_04120 [XCH30881.1]
  ABRQ22_15590 [XCH32221.1]
  ABRQ22_04250 [XCH30907.1]
  ABRQ22_05445 [XCH31132.1]
  ABRQ22_03450 [XCH30754.1]
GT4
  ABRQ22_19165 [XCH29661.1]
  ABRQ22_09470 [XCH32175.1]
  ABRQ22_04135 [XCH30884.1]
  ABRQ22_09975 [XCH31974.1]
  ABRQ22_04230 [XCH30903.1]
  ABRQ22_03520 [XCH30768.1]
  ABRQ22_09555 [XCH31898.1]
  ABRQ22_07870 [XCH31586.1]
  ABRQ22_04125 [XCH30882.1]
  ABRQ22_03420 [XCH30748.1]
  ABRQ22_03410 [XCH30746.1]
  ABRQ22_03425 [XCH30749.1]
  ABRQ22_03525 [XCH30769.1]
  ABRQ22_04145 [XCH30886.1]
  ABRQ22_03430 [XCH30750.1]
  ABRQ22_02435 (MshA) [XCH32110.1]
  ABRQ22_07580 (GlgA) [XCH31533.1]
  ABRQ22_07865 [XCH31585.1]
  ABRQ22_04170 [XCH30891.1]
  ABRQ22_03490 [XCH30762.1]
  ABRQ22_03435 [XCH30751.1]
  ABRQ22_09570 [XCH31901.1]
GT4+GT2
  ABRQ22_03445 [XCH30753.1]
GT9
  ABRQ22_07875 [XCH31587.1]
  ABRQ22_07850 [XCH31582.1]
GT20
  ABRQ22_02560 [XCH30588.1]
GT28
  ABRQ22_10530 (MurG) [XCH32071.1]
GT35
  ABRQ22_04990 (GlgP) [XCH31047.1]
GT39
  ABRQ22_03145 [XCH30694.1]
GT51
  ABRQ22_12265 [XCH28383.1]
  ABRQ22_01935 [XCH30474.1]
GT119
  ABRQ22_10535 (FtsW) [XCH32072.1]
  ABRQ22_12515 [XCH28425.1]
GTnc
  ABRQ22_04155 [XCH30888.1]
  ABRQ22_04140 [XCH30885.1]
  ABRQ22_04310 [XCH30918.1]
  ABRQ22_04150 [XCH30887.1]
  ABRQ22_03475 [XCH30759.1]
PL8+CBM32+CBM32+CBM32
  ABRQ22_19315 [XCH29689.1]
PL31+CBM5
  ABRQ22_00640 [XCH30239.1]
CE4
  ABRQ22_03470 [XCH30758.1]
  ABRQ22_06980 (PuuE) [XCH31419.1]
  ABRQ22_20125 [XCH29840.1]
CE7
  ABRQ22_03255 [XCH30716.1]
CE9
  ABRQ22_04770 [XCH31007.1]
  ABRQ22_07065 (NagA) [XCH31436.1]
CE14
  ABRQ22_03825 (McA) [XCH30826.1]
  ABRQ22_20220 [XCH29858.1]
AA10+CBM2
  ABRQ22_05775 [XCH31193.1]
AA10+CBM5
  ABRQ22_01130 [XCH30332.1]
  ABRQ22_01135 [XCH30333.1]
  ABRQ22_01125 [XCH30331.1]
CBM2+GH6
  ABRQ22_14295 [XCH28770.1]
CBM5+GH18+CBM5
  ABRQ22_02050 [XCH30497.1]
CBM5+GH19
  ABRQ22_07140 [XCH31450.1]
  ABRQ22_00305 [XCH30173.1]
CBM6
  ABRQ22_05270 [XCH31100.1]
  ABRQ22_13910 [XCH28696.1]
  ABRQ22_05215 [XCH31089.1]
  ABRQ22_07515 [XCH32152.1]
CBM6+CBM108+CBMnc+CBMnc
  ABRQ22_05260 [XCH31098.1]
CBM12+GH18
  ABRQ22_12725 [XCH28464.1]
CBM13
  ABRQ22_16100 [XCH29096.1]
CBM16+GH18
  ABRQ22_19570 [XCH29735.1]
  ABRQ22_01285 [XCH30360.1]
CBM22+CE4+CBM22+GH10+CBM9
  ABRQ22_03550 [XCH32119.1]
CBM22+GH43+CBM6
  ABRQ22_18085 [XCH29466.1]
CBM32
  ABRQ22_00450 [XCH30202.1]
  ABRQ22_02545 [XCH30585.1]
  ABRQ22_17760 [XCH29406.1]
CBM32+CBM32
  ABRQ22_15785 [XCH29038.1]
CBM32+CBM32+GH55
  ABRQ22_17755 [XCH29405.1]
CBM32+CBM32+GH87
  ABRQ22_11505 [XCH28232.1]
  ABRQ22_11945 [XCH28319.1]
CBM32+GH158+CBM32
  ABRQ22_17765 [XCH29407.1]
CBM32+GH92+CBMnc
  ABRQ22_15835 [XCH29048.1]
CBM32+GHnc
  ABRQ22_13325 [XCH28580.1]
CBM35
  ABRQ22_17680 [XCH29391.1]
  ABRQ22_11855 [XCH28301.1]
CBM35+CBM35+GH87+CBM2
  ABRQ22_13085 [XCH28533.1]
CBM48+GH13
  ABRQ22_04925 (GlgB) [XCH31036.1]
  ABRQ22_09690 (GlgX) [XCH31918.1]
  ABRQ22_05080 (GlgX) [XCH32132.1]
  ABRQ22_09700 (TreZ) [XCH31920.1]
CBM50
  ABRQ22_10670 [XCH28072.1]
  ABRQ22_04465 [XCH30948.1]

The entry described above is Cellulosimicrobium sp. ES-005.